Brast05G165100 targets
Brachypodium stacei, PlantRegMap

Method: promoter scan with the factor's binding motif, no further support

Genes with the motif in their promoter (222):
Brast01G002800, Brast01G010500, Brast01G021200, Brast01G023500, Brast01G032900, Brast01G038500, Brast01G060800, Brast01G120600, Brast01G149400, Brast01G154700, Brast01G167800, Brast01G199700, Brast01G211600, Brast01G218000, Brast01G226600, Brast01G234000, Brast01G242900, Brast01G249200, Brast01G260500, Brast01G263000, Brast01G270500, Brast01G284300, Brast01G290600, Brast01G323200, Brast01G329300,
Brast01G331100, Brast01G348000, Brast01G350800, Brast01G362100, Brast01G381600, Brast01G392100, Brast02G004300, Brast02G012200, Brast02G022600, Brast02G044800, Brast02G079900, Brast02G134900, Brast02G149500, Brast02G160600, Brast02G173800, Brast02G209800, Brast02G218200, Brast02G227000, Brast02G231000, Brast02G245600, Brast02G264200, Brast02G265700, Brast02G266400, Brast02G281500, Brast02G293600,
Brast02G305000, Brast02G321300, Brast02G323200, Brast02G326800, Brast02G332800, Brast02G352800, Brast02G381100, Brast02G394000, Brast03G001900, Brast03G002300, Brast03G007900, Brast03G030100, Brast03G081200, Brast03G118500, Brast03G120300, Brast03G131900, Brast03G140000, Brast03G166400, Brast03G168600, Brast03G174900, Brast03G179000, Brast03G185200, Brast03G185700, Brast03G197800, Brast03G204700,
Brast03G216600, Brast03G236900, Brast03G254600, Brast03G258200, Brast03G271500, Brast03G290600, Brast03G294100, Brast03G305500, Brast03G311600, Brast04G014000, Brast04G053400, Brast04G053500, Brast04G078000, Brast04G079800, Brast04G088100, Brast04G091900, Brast04G097700, Brast04G097800, Brast04G100700, Brast04G107100, Brast04G116100, Brast04G135800, Brast04G136500, Brast04G146500, Brast04G188600,
Brast04G221000, Brast04G240300, Brast04G254200, Brast04G282700, Brast04G300700, Brast04G313700, Brast04G314100, Brast04G330100, Brast04G340900, Brast04G341400, Brast05G004300, Brast05G020900, Brast05G021300, Brast05G036200, Brast05G036700, Brast05G060000, Brast05G070100, Brast05G074300, Brast05G101000, Brast05G117300, Brast05G161500, Brast05G170500, Brast05G187900, Brast05G190500, Brast05G192700,
Brast05G226000, Brast05G228400, Brast05G297600, Brast06G004800, Brast06G006400, Brast06G008700, Brast06G016600, Brast06G017100, Brast06G020300, Brast06G021200, Brast06G068900, Brast06G079600, Brast06G139800, Brast06G140900, Brast06G176200, Brast06G189900, Brast06G199800, Brast06G212900, Brast06G228000, Brast06G245800, Brast07G003000, Brast07G017300, Brast07G032000, Brast07G043200, Brast07G045500,
Brast07G045900, Brast07G051400, Brast07G064100, Brast07G079600, Brast07G083200, Brast07G088300, Brast07G088400, Brast07G118800, Brast07G121500, Brast07G128500, Brast07G130800, Brast07G132700, Brast07G174800, Brast07G176700, Brast07G180400, Brast07G240400, Brast08G009900, Brast08G024800, Brast08G045100, Brast08G063600, Brast08G068500, Brast08G074400, Brast08G081000, Brast08G127400, Brast08G148600,
Brast08G195100, Brast08G202300, Brast08G229600, Brast09G009900, Brast09G016600, Brast09G021100, Brast09G037700, Brast09G044900, Brast09G050100, Brast09G053400, Brast09G053900, Brast09G075600, Brast09G080000, Brast09G088900, Brast09G089700, Brast09G091000, Brast09G123600, Brast09G132400, Brast09G144900, Brast09G158700, Brast09G188000, Brast09G197500, Brast09G216500, Brast09G217000, Brast09G233500,
Brast09G249000, Brast09G254500, Brast09G256400, Brast09G265600, Brast09G268100, Brast10G025100, Brast10G031800, Brast10G034100, Brast10G034900, Brast10G049200, Brast10G060700, Brast10G079000, Brast10G089400, Brast10G089500, Brast10G097200, Brast10G109500, Brast10G115700, Brast10G130600, Brast10G143800, Brast10G160300, Brast10G170900, Brast10G188000
